# Multi-process regulation > RAM (Regulation of Ace2 and Morphogenesis) signalling > NDR-activator component (MOB1/2)

Organism: Avicennia marina
Source: MapMan bin assignment (PLAZA 5.0)

Genes assigned to this bin (4):
MSTRG.11891 MSTRG.10518 MSTRG.25718 MSTRG.1778

Identifier: 27.12.2
Parent bin: Multi-process regulation > RAM (Regulation of Ace2 and Morphogenesis) signalling
